MapMan bin: Cytoskeleton organisation > nuclear dynamics > nuclear envelope to cytoskeleton bridging > actin cytoskeleton connecting factor (SINE)
Species: Cardamine hirsuta
Database: MapMan bin assignment (PLAZA 5.0)
Identifier: 20.4.1.1
Parent bin: Cytoskeleton organisation > nuclear dynamics > nuclear envelope to cytoskeleton bridging

Genes assigned to this bin (2):
- CARHR055490
- CARHR078110
